One subsystem of EMBL GEMs Meiothermus chliarophilus DSM 9957, a genome-scale metabolic model of Meiothermus chliarophilus DSM 9957: 51 reactions and 24 genes.
The model file names no subsystems; reactions are grouped by the subsystem or pathway that their identifiers have in BiGG, VMH, KEGG or MetaCyc, so a group may be only a fragment of its pathway.

1. Acyl-CoA dehydrogenase (butanoyl-CoA), EC 1.3.99.3
   Butanoyl-CoA + Flavin adenine dinucleotide oxidized ⇌ Crotonoyl-CoA + Flavin adenine dinucleotide reduced  (cytosol)
   Genes: WP_027891486.1 or WP_027891544.1 or WP_036218450.1

2. 3-hydroxyacyl-CoA dehydratase (3-hydroxybutanoyl-CoA), EC 4.2.1.55
   (S)-3-Hydroxybutanoyl-CoA ⇌ Crotonoyl-CoA + H2O  (cytosol)
   Genes: WP_027892987.1 or WP_027893696.1 or WP_027893836.1

3. Acyl-CoA dehydrogenase (hexanoyl-CoA), EC 1.3.99.3
   Flavin adenine dinucleotide oxidized + Hexanoyl-CoA (n-C6:0CoA) ⇌ Flavin adenine dinucleotide reduced + Trans-Hex-2-enoyl-CoA  (cytosol)
   Genes: WP_027891486.1 or WP_027891544.1 or WP_036218450.1

4. 3-hydroxyacyl-CoA dehydratase (3-hydroxyhexanoyl-CoA), EC 4.2.1.74
   (S)-3-Hydroxyhexanoyl-CoA ⇌ H2O + Trans-Hex-2-enoyl-CoA  (cytosol)
   Genes: WP_027892987.1 or WP_027893696.1 or WP_027893836.1

5. Acyl-CoA dehydrogenase (octanoyl-CoA), EC 1.3.99.3
   Flavin adenine dinucleotide oxidized + Octanoyl-CoA (n-C8:0CoA) ⇌ Flavin adenine dinucleotide reduced + Trans-Oct-2-enoyl-CoA  (cytosol)
   Genes: WP_027891486.1 or WP_027891544.1

6. 3-hydroxyacyl-CoA dehydratase (3-hydroxyoctanoyl-CoA), EC 4.2.1.74
   (S)-3-Hydroxyoctanoyl-CoA ⇌ H2O + Trans-Oct-2-enoyl-CoA  (cytosol)
   Genes: WP_027892987.1 or WP_027893696.1 or WP_027893836.1

7. Acyl-CoA dehydrogenase (dodecanoyl-CoA), EC 1.3.99.3
   Dodecanoyl-CoA (n-C12:0CoA) + Flavin adenine dinucleotide oxidized → Trans-Dodec-2-enoyl-CoA + Flavin adenine dinucleotide reduced  (cytosol)
   Genes: WP_027891486.1 or WP_027891544.1

8. 3-hydroxyacyl-CoA dehydratase (3-hydroxydodecanoyl-CoA), EC 4.2.1.74
   (S)-3-Hydroxydodecanoyl-CoA ⇌ Trans-Dodec-2-enoyl-CoA + H2O  (cytosol)
   Genes: WP_027892987.1 or WP_027893696.1 or WP_027893836.1

9. Acyl-CoA dehydrogenase (tetradecanoyl-CoA), EC 1.3.99.3
   Flavin adenine dinucleotide oxidized + Tetradecanoyl-CoA (n-C14:0CoA) ⇌ Flavin adenine dinucleotide reduced + Trans-Tetradec-2-enoyl-CoA  (cytosol)
   Genes: WP_027891486.1 or WP_027891544.1

10. 3-cis-2-trans-enoyl-CoA isomerase, EC 5.3.3.8
   Tetradecenoyl-CoA (n-C14:1CoA) ⇌ Trans-Tetradec-2-enoyl-CoA  (cytosol)
   Genes: WP_027892879.1 or WP_027892987.1 or WP_027893696.1 or WP_027893836.1

11. 3-hydroxyacyl-CoA dehydratase (3-hydroxytetradecanoyl-CoA), EC 4.2.1.74
   (S)-3-Hydroxytetradecanoyl-CoA ⇌ H2O + Trans-Tetradec-2-enoyl-CoA  (cytosol)
   Genes: WP_027892987.1 or WP_027893696.1 or WP_027893836.1

12. Acyl-CoA dehydrogenase (hexadecanoyl-CoA), EC 1.3.99.3
   Flavin adenine dinucleotide oxidized + Palmitoyl-CoA (n-C16:0CoA) ⇌ Flavin adenine dinucleotide reduced + Trans-Hexadec-2-enoyl-CoA  (cytosol)
   Genes: WP_027891486.1 or WP_027891544.1

13. 3-cis-2-trans-enoyl-CoA isomerase, EC 5.3.3.8
   Hexadecenoyl-CoA (n-C16:1CoA) ⇌ Trans-Hexadec-2-enoyl-CoA  (cytosol)
   Genes: WP_027892879.1 or WP_027892987.1 or WP_027893696.1 or WP_027893836.1

14. 3-hydroxyacyl-CoA dehydratase (3-hydroxyhexadecanoyl-CoA), EC 4.2.1.74
   (S)-3-Hydroxyhexadecanoyl-CoA ⇌ H2O + Trans-Hexadec-2-enoyl-CoA  (cytosol)
   Genes: WP_027892987.1 or WP_027893696.1 or WP_027893836.1

15. Acyl-CoA dehydrogenase (octadecanoyl-CoA)
   Flavin adenine dinucleotide oxidized + Stearoyl-CoA (n-C18:0CoA) ⇌ Flavin adenine dinucleotide reduced + Trans-Octadec-2-enoyl-CoA  (cytosol)
   Genes: WP_027891486.1 or WP_027891544.1

16. 3-cis-2-trans-enoyl-CoA isomerase, EC 5.3.3.8
   Octadecenoyl-CoA (n-C18:1CoA) ⇌ Trans-Octadec-2-enoyl-CoA  (cytosol)
   Genes: WP_027892879.1 or WP_027892987.1 or WP_027893696.1 or WP_027893836.1

17. 3-hydroxyacyl-CoA dehydratase (3-hydroxyoctadecanoyl-CoA), EC 4.2.1.134
   (S)-3-Hydroxyoctadecanoyl-CoA ⇌ H2O + Trans-Octadec-2-enoyl-CoA  (cytosol)
   Genes: WP_027892987.1 or WP_027893696.1 or WP_027893836.1

18. Acetyl-CoA C-acetyltransferase, EC 2.3.1.9
   2 Acetyl-CoA ⇌ Acetoacetyl-CoA + Coenzyme A  (cytosol)
   Genes: WP_027892798.1 or WP_027893291.1

19. 3-hydroxyacyl-CoA dehydrogenase (acetoacetyl-CoA), EC 1.1.1.35
   Acetoacetyl-CoA + H+ + Nicotinamide adenine dinucleotide - reduced ⇌ (S)-3-Hydroxybutanoyl-CoA + Nicotinamide adenine dinucleotide  (cytosol)
   Genes: WP_027891205.1

20. 3-hydroxyacyl-CoA dehydrogenase (acetoacetyl-CoA), EC 1.1.1.35
   (S)-3-Hydroxybutanoyl-CoA + Nicotinamide adenine dinucleotide → Acetoacetyl-CoA + H+ + Nicotinamide adenine dinucleotide - reduced  (cytosol)
   Genes: WP_027892879.1

21. Acetyl-CoA C-acyltransferase (butanoyl-CoA) (r), EC 2.3.1.9
   Acetyl-CoA + Butanoyl-CoA ⇌ 3-Oxohexanoyl-CoA + Coenzyme A  (cytosol)
   Genes: WP_027892769.1

22. 3-hydroxyacyl-CoA dehydrogenase (3-oxohexanoyl-CoA), EC 1.1.1.35
   3-Oxohexanoyl-CoA + H+ + Nicotinamide adenine dinucleotide - reduced ⇌ (S)-3-Hydroxyhexanoyl-CoA + Nicotinamide adenine dinucleotide  (cytosol)
   Genes: WP_027891205.1 or WP_027892766.1

23. 3-hydroxyacyl-CoA dehydrogenase (3-oxohexanoyl-CoA), EC 1.1.1.35
   (S)-3-Hydroxyhexanoyl-CoA + Nicotinamide adenine dinucleotide → 3-Oxohexanoyl-CoA + H+ + Nicotinamide adenine dinucleotide - reduced  (cytosol)
   Genes: WP_027892879.1

24. Acetyl-CoA C-acyltransferase (hexanoyl-CoA) (r), EC 2.3.1.9
   Acetyl-CoA + Hexanoyl-CoA (n-C6:0CoA) ⇌ 3-Oxooctanoyl-CoA + Coenzyme A  (cytosol)
   Genes: WP_027892769.1

25. 3-hydroxyacyl-CoA dehydrogenase (3-oxooctanoyl-CoA), EC 1.1.1.35
   3-Oxooctanoyl-CoA + H+ + Nicotinamide adenine dinucleotide - reduced ⇌ (S)-3-Hydroxyoctanoyl-CoA + Nicotinamide adenine dinucleotide  (cytosol)
   Genes: WP_027891205.1 or WP_027892766.1

26. 3-hydroxyacyl-CoA dehydrogenase (3-oxooctanoyl-CoA), EC 1.1.1.35
   (S)-3-Hydroxyoctanoyl-CoA + Nicotinamide adenine dinucleotide → 3-Oxooctanoyl-CoA + H+ + Nicotinamide adenine dinucleotide - reduced  (cytosol)
   Genes: WP_027892879.1

27. Acetyl-CoA C-acyltransferase (octanoyl-CoA) (r), EC 2.3.1.9
   Acetyl-CoA + Octanoyl-CoA (n-C8:0CoA) ⇌ 3-Oxodecanoyl-CoA + Coenzyme A  (cytosol)
   Genes: WP_027892769.1

28. 3-hydroxyacyl-CoA dehydrogenase (3-oxodecanoyl-CoA), EC 1.1.1.35
   3-Oxodecanoyl-CoA + H+ + Nicotinamide adenine dinucleotide - reduced ⇌ (S)-3-Hydroxydecanoyl-CoA + Nicotinamide adenine dinucleotide  (cytosol)
   Genes: WP_027891205.1 or WP_027892766.1

29. 3-hydroxyacyl-CoA dehydratase (3-hydroxydecanoyl-CoA), EC 4.2.1.74
   (S)-3-Hydroxydecanoyl-CoA ⇌ Trans-Dec-2-enoyl-CoA + H2O  (cytosol)
   Genes: WP_027892987.1 or WP_027893696.1 or WP_027893836.1

30. Acyl-CoA dehydrogenase (decanoyl-CoA), EC 1.3.99.3
   Decanoyl-CoA (n-C10:0CoA) + Flavin adenine dinucleotide oxidized ⇌ Trans-Dec-2-enoyl-CoA + Flavin adenine dinucleotide reduced  (cytosol)
   Genes: WP_027891486.1 or WP_027891544.1

31. 3-hydroxyacyl-CoA dehydrogenase (3-oxodecanoyl-CoA), EC 1.1.1.35
   (S)-3-Hydroxydecanoyl-CoA + Nicotinamide adenine dinucleotide → 3-Oxodecanoyl-CoA + H+ + Nicotinamide adenine dinucleotide - reduced  (cytosol)
   Genes: WP_027892879.1

32. Acetyl-CoA C-acyltransferase (decanoyl-CoA) (r), EC 2.3.1.9
   3-Oxododecanoyl-CoA + Coenzyme A → Acetyl-CoA + Decanoyl-CoA (n-C10:0CoA)  (cytosol)

33. Acetyl-CoA C-acyltransferase (tetradecanoyl-CoA) (r), EC 2.3.1.9
   Acetyl-CoA + Tetradecanoyl-CoA (n-C14:0CoA) ⇌ 3-Oxohexadecanoyl-CoA + Coenzyme A  (cytosol)
   Genes: WP_027892769.1

34. 3-hydroxyacyl-CoA dehydrogenase (3-oxohexadecanoyl-CoA), EC 1.1.1.35
   3-Oxohexadecanoyl-CoA + H+ + Nicotinamide adenine dinucleotide - reduced ⇌ (S)-3-Hydroxyhexadecanoyl-CoA + Nicotinamide adenine dinucleotide  (cytosol)
   Genes: WP_027891205.1 or WP_027892766.1

35. 3-hydroxyacyl-CoA dehydrogenase (3-oxohexadecanoyl-CoA), EC 1.1.1.35
   (S)-3-Hydroxyhexadecanoyl-CoA + Nicotinamide adenine dinucleotide → 3-Oxohexadecanoyl-CoA + H+ + Nicotinamide adenine dinucleotide - reduced  (cytosol)
   Genes: WP_027892879.1

36. Acetyl-CoA carboxylase, EC 6.4.1.2
   Acetyl-CoA + ATP + Bicarbonate → ADP + H+ + Malonyl-CoA + Phosphate  (cytosol)
   Genes: WP_027891776.1 and WP_027891777.1 and WP_027893131.1 and WP_027893132.1

37. Malonyl-CoA-ACP transacylase, EC 2.3.1.86
   Acyl carrier protein + Malonyl-CoA ⇌ Coenzyme A + Malonyl-[acyl-carrier protein]  (cytosol)

38. Fatty acid biosynthesis (n-C12:0)
   Acetoacetyl-ACP + 14 H+ + 4 Malonyl-[acyl-carrier protein] + 10 Nicotinamide adenine dinucleotide phosphate - reduced → 4 Acyl carrier protein + 4 CO2 + Dodecanoyl-ACP (n-C12:0ACP) + 5 H2O + 10 Nicotinamide adenine dinucleotide phosphate  (cytosol)
   Genes: WP_027891825.1 and WP_027891896.1 and WP_027893813.1 and WP_027894313.1

39. Acetyl-CoA ACP transacylase, EC 2.3.1.86
   Acyl carrier protein + Acetyl-CoA ⇌ Acetyl-ACP + Coenzyme A  (cytosol)
   Genes: WP_027891825.1 or WP_027893815.1 or (WP_027893516.1 and WP_027893811.1)

40. Beta-ketoacyl-ACP synthase, EC 2.3.1.86
   Acetyl-ACP + H+ + Malonyl-[acyl-carrier protein] → Acyl carrier protein + Acetoacetyl-ACP + CO2  (cytosol)
   Genes: WP_027891825.1 or WP_027893815.1 or WP_036218557.1

41. Fatty acid biosynthesis (n-C14:0)
   Acetoacetyl-ACP + 17 H+ + 5 Malonyl-[acyl-carrier protein] + 12 Nicotinamide adenine dinucleotide phosphate - reduced → 5 Acyl carrier protein + 5 CO2 + 6 H2O + Myristoyl-ACP (n-C14:0ACP) + 12 Nicotinamide adenine dinucleotide phosphate  (cytosol)
   Genes: WP_027891825.1 and WP_027891896.1 and WP_027893813.1 and WP_027894313.1

42. Fatty acid biosynthesis (n-C16:0)
   Acetoacetyl-ACP + 20 H+ + 6 Malonyl-[acyl-carrier protein] + 14 Nicotinamide adenine dinucleotide phosphate - reduced → 6 Acyl carrier protein + 6 CO2 + 7 H2O + 14 Nicotinamide adenine dinucleotide phosphate + Palmitoyl-ACP (n-C16:0ACP)  (cytosol)
   Genes: WP_027891825.1 and WP_027891896.1 and WP_027893813.1 and WP_027894313.1

43. 3-hydroxy-myristoyl-ACP synthesis
   Dodecanoyl-ACP (n-C12:0ACP) + 2 H+ + Malonyl-[acyl-carrier protein] + Nicotinamide adenine dinucleotide phosphate - reduced → (R)-3-Hydroxytetradecanoyl-[acyl-carrier protein] + Acyl carrier protein + CO2 + Nicotinamide adenine dinucleotide phosphate  (cytosol)
   Genes: WP_027891825.1 and WP_027893813.1

44. Beta-ketoacyl-ACP synthase (2), EC 2.3.1.180
   Acetyl-CoA + H+ + Malonyl-[acyl-carrier protein] → Acetoacetyl-ACP + CO2 + Coenzyme A  (cytosol)
   Genes: WP_027891825.1 or WP_027893516.1 or WP_027893815.1

45. Malonyl-ACP decarboxylase, EC 4.1.1.87
   H+ + Malonyl-[acyl-carrier protein] → Acetyl-ACP + CO2  (cytosol)
   Genes: WP_027891825.1 or WP_027893815.1

46. 3-hydroxyacyl-CoA dehydrogenase (3-oxododecanoyl-CoA), EC 1.1.1.35
   3-Oxododecanoyl-CoA + H+ + Nicotinamide adenine dinucleotide - reduced ⇌ (S)-3-Hydroxydodecanoyl-CoA + Nicotinamide adenine dinucleotide  (cytosol)
   Genes: WP_027891205.1 or WP_027892766.1

47. 3-hydroxyacyl-CoA dehydrogenase (3-oxododecanoyl-CoA), EC 1.1.1.35
   (S)-3-Hydroxydodecanoyl-CoA + Nicotinamide adenine dinucleotide → 3-Oxododecanoyl-CoA + H+ + Nicotinamide adenine dinucleotide - reduced  (cytosol)
   Genes: WP_027892879.1

48. 3-hydroxyacyl-CoA dehydrogenase (3-oxotetradecanoyl-CoA), EC 1.1.1.35
   3-Oxotetradecanoyl-CoA + H+ + Nicotinamide adenine dinucleotide - reduced ⇌ (S)-3-Hydroxytetradecanoyl-CoA + Nicotinamide adenine dinucleotide  (cytosol)
   Genes: WP_027891205.1 or WP_027892766.1

49. 3-hydroxyacyl-CoA dehydrogenase (3-oxotetradecanoyl-CoA), EC 1.1.1.35
   (S)-3-Hydroxytetradecanoyl-CoA + Nicotinamide adenine dinucleotide → 3-Oxotetradecanoyl-CoA + H+ + Nicotinamide adenine dinucleotide - reduced  (cytosol)
   Genes: WP_027892879.1

50. 3-hydroxyacyl-CoA dehydrogenase (3-oxooctadecanoyl-CoA), peroxisomal, EC 1.1.1.35
   3-Oxooctadecanoyl-CoA + H+ + Nicotinamide adenine dinucleotide - reduced ⇌ (S)-3-Hydroxyoctadecanoyl-CoA + Nicotinamide adenine dinucleotide  (cytosol)
   Genes: WP_027891205.1

51. 3-hydroxyacyl-CoA dehydrogenase (3-oxooctadecanoyl-CoA), EC 1.1.1.35
   (S)-3-Hydroxyoctadecanoyl-CoA + Nicotinamide adenine dinucleotide → 3-Oxooctadecanoyl-CoA + H+ + Nicotinamide adenine dinucleotide - reduced  (cytosol)
   Genes: WP_027892879.1

Subsystem: Membrane Lipid Metabolism